Organism: Alienimonas californiensis. Proteins placed by automatic annotation (unreviewed entries).

Sub-pathway: (S)-dihydroorotate from bicarbonate
Step 1 of 3: carbamoyl-phosphate synthase (glutamine-hydrolyzing) (EC 6.3.5.5); glutaminase (EC 3.5.1.2). Genes: carA (CA12_41370, A0A517PF53)
  hydrogencarbonate + L-glutamine + 2 ATP + H2O = carbamoyl phosphate + L-glutamate + 2 ADP + phosphate + 2 H(+) [RHEA:18633]
  L-glutamine + H2O = L-glutamate + NH4(+) [RHEA:15889]
Step 1 of 3: carbamoyl-phosphate synthase (glutamine-hydrolyzing) (EC 6.3.5.5); carbamoyl-phosphate synthase (ammonia) (EC 6.3.4.16). Genes: carB (CA12_25310, A0A517PAM8)
  hydrogencarbonate + L-glutamine + 2 ATP + H2O = carbamoyl phosphate + L-glutamate + 2 ADP + phosphate + 2 H(+) [RHEA:18633]
  hydrogencarbonate + NH4(+) + 2 ATP = carbamoyl phosphate + 2 ADP + phosphate + 2 H(+) [RHEA:18029]
Step 2 of 3: aspartate carbamoyltransferase (EC 2.1.3.2). Genes: pyrB (CA12_33610, A0A517PCZ1)
  carbamoyl phosphate + L-aspartate = N-carbamoyl-L-aspartate + phosphate + H(+) [RHEA:20013]

Sub-pathway: UMP from orotate
Step 1 of 2: orotate phosphoribosyltransferase (EC 2.4.2.10). Genes: pyrE (CA12_29280, A0A517PBS9)
  orotidine 5'-phosphate + diphosphate = orotate + 5-phospho-alpha-D-ribose 1-diphosphate [RHEA:10380]
Step 2 of 2: orotidine-5'-phosphate decarboxylase (EC 4.1.1.23). Genes: pyrF (CA12_37160, A0A517PDY7)
  orotidine 5'-phosphate + H(+) = UMP + CO2 [RHEA:11596]

Not placed at a step:
Member. Genes: pyrD (CA12_13830, A0A517P7F7)
  (S)-dihydroorotate + A = orotate + AH2 [RHEA:18073]
Other members. Genes: pyrK (CA12_22560, A0A517P9X0)

Pathway: UMP biosynthesis via de novo pathway (pyrimidine metabolism) in Alienimonas californiensis.
